Pathway: Folate biosynthesis - Clostridium tagluense
KEGG pathway ctag00790
Organism: Clostridium tagluense (Prokaryotes > Bacteria > Clostridia > Clostridium)
Derived from the reference map by orthology, which does not show that the pathway is active here.
Class: Metabolism > Metabolism of cofactors and vitamins

PreQ1 biosynthesis, GTP => 7-Aminomethyl-7-deazaguanine (module M00988, partly present)
Step 1: GTP => Formamidopyrimidine nucleoside triphosphate. GTP + H2O <=> Formamidopyrimidine nucleoside triphosphate (R00428, EC 3.5.4.16). Catalysed by GTP cyclohydrolase IA: LL095_05815.
Step 2: Formamidopyrimidine nucleoside triphosphate => 2,5-Diaminopyrimidine nucleoside triphosphate. Formamidopyrimidine nucleoside triphosphate + H2O <=> 2,5-Diaminopyrimidine nucleoside triphosphate + Formate (R05046, EC 3.5.4.16). Catalysed by GTP cyclohydrolase IA: LL095_05815.
Step 3: 2,5-Diaminopyrimidine nucleoside triphosphate <=> 2,5-Diamino-6-(5'-triphosphoryl-3',4'-trihydroxy-2'-oxopentyl)-amino-4-oxopyrimidine (R05048, EC 3.5.4.16). Catalysed by GTP cyclohydrolase IA: LL095_05815.
Step 4: 2,5-Diamino-6-(5'-triphosphoryl-3',4'-trihydroxy-2'-oxopentyl)-amino-4-oxopyrimidine => 7,8-Dihydroneopterin 3'-triphosphate. 7,8-Dihydroneopterin 3'-triphosphate + H2O <=> 2,5-Diamino-6-(5'-triphosphoryl-3',4'-trihydroxy-2'-oxopentyl)-amino-4-oxopyrimidine (R04639, EC 3.5.4.16). Catalysed by GTP cyclohydrolase IA: LL095_05815.
Step 5: 7,8-Dihydroneopterin 3'-triphosphate => 6-Carboxy-5,6,7,8-tetrahydropterin. 7,8-Dihydroneopterin 3'-triphosphate + H2O <=> 6-Carboxy-5,6,7,8-tetrahydropterin + Acetaldehyde + Triphosphate (R09959, EC 4.1.2.50). Catalysed by 6-pyruvoyltetrahydropterin/6-carboxytetrahydropterin synthase: queD (LL095_05825).
Step 6: 6-Carboxy-5,6,7,8-tetrahydropterin => 7-Carboxy-7-carbaguanine. 6-Carboxy-5,6,7,8-tetrahydropterin <=> 7-Carboxy-7-carbaguanine + Ammonia (R10002, EC 4.3.99.3). Catalysed by 7-carboxy-7-deazaguanine synthase: queE (LL095_05820).
Step 7: 7-Carboxy-7-carbaguanine => 7-Cyano-7-carbaguanine. 2 ATP + Ammonia + 7-Carboxy-7-carbaguanine <=> 2 AMP + 2 Diphosphate + 7-Cyano-7-carbaguanine (R09978, EC 6.3.4.20). Catalysed by 7-cyano-7-deazaguanine synthase: queC (LL095_05810).
Step 8: 7-Cyano-7-carbaguanine => 7-Aminomethyl-7-carbaguanine. Reaction R07605. No gene is listed for this step.

Further reactions
- 7,8-Dihydroneopterin => 6-(Hydroxymethyl)-7,8-dihydropterin. 7,8-Dihydroneopterin <=> Glycolaldehyde + 6-(Hydroxymethyl)-7,8-dihydropterin (R03504, EC 4.1.2.25). Catalysed by dihydroneopterin aldolase / 2-amino-4-hydroxy-6-hydroxymethyldihydropteridine diphosphokinase: folK (LL095_16080).
- 6-(Hydroxymethyl)-7,8-dihydropterin => 6-Hydroxymethyl-7,8-dihydropterin diphosphate. ATP + 6-(Hydroxymethyl)-7,8-dihydropterin <=> AMP + 6-Hydroxymethyl-7,8-dihydropterin diphosphate (R03503, EC 2.7.6.3). Catalysed by dihydroneopterin aldolase / 2-amino-4-hydroxy-6-hydroxymethyldihydropteridine diphosphokinase: folK.
- 6-(Hydroxymethyl)-7,8-dihydropterin => Dihydropteroate. 6-(Hydroxymethyl)-7,8-dihydropterin + 4-Aminobenzoate <=> Dihydropteroate + H2O (R03066, EC 2.5.1.15). Catalysed by dihydropteroate synthase: folP (LL095_16085).
- 6-Hydroxymethyl-7,8-dihydropterin diphosphate => Dihydropteroate. 6-Hydroxymethyl-7,8-dihydropterin diphosphate + 4-Aminobenzoate <=> Diphosphate + Dihydropteroate (R03067, EC 2.5.1.15). Catalysed by dihydropteroate synthase: folP.
- Dihydropteroate => Dihydrofolate. ATP + Dihydropteroate + L-Glutamate <=> ADP + Orthophosphate + Dihydrofolate (R02237, EC 6.3.2.12, 6.3.2.17). Catalysed by dihydrofolate synthase / folylpolyglutamate synthase: LL095_17240.
- GTP => 2,5-Diamino-6-(5-phospho-D-ribosylamino)pyrimidin-4(3H)-one. GTP + 4 H2O <=> Formate + 2,5-Diamino-6-(5-phospho-D-ribosylamino)pyrimidin-4(3H)-one + 2 Orthophosphate (R00425, EC 3.5.4.25). Catalysed by 3,4-dihydroxy 2-butanone 4-phosphate synthase / GTP cyclohydrolase II: LL095_17570.
- 7,8-Dihydroneopterin 3'-triphosphate => 6-Pyruvoyltetrahydropterin. 7,8-Dihydroneopterin 3'-triphosphate <=> 6-Pyruvoyltetrahydropterin + Triphosphate (R04286, EC 4.2.3.12). Catalysed by 6-pyruvoyltetrahydropterin/6-carboxytetrahydropterin synthase: queD.
- GTP => (8S)-3',8-Cyclo-7,8-dihydroguanosine 5'-triphosphate. GTP + S-Adenosyl-L-methionine + Reduced acceptor <=> (8S)-3',8-Cyclo-7,8-dihydroguanosine 5'-triphosphate + 5'-Deoxyadenosine + L-Methionine + Acceptor (R09394, EC 4.1.99.22). Catalysed by GTP 3',8-cyclase: moaA (LL095_06590).
- (8S)-3',8-Cyclo-7,8-dihydroguanosine 5'-triphosphate => Precursor Z. (8S)-3',8-Cyclo-7,8-dihydroguanosine 5'-triphosphate + H2O <=> Precursor Z + Diphosphate (R11372, EC 4.6.1.17). Catalysed by cyclic pyranopterin monophosphate synthase: moaC (LL095_06595).
- Molybdopterin => Adenylated molybdopterin. ATP + Molybdopterin <=> Diphosphate + Adenylated molybdopterin (R09726, EC 2.7.7.75). Catalysed by molybdopterin adenylyltransferase: LL095_06585.
- 4-(beta-D-Ribofuranosyl)aniline 5'-phosphate + 6-Hydroxymethyl-7,8-dihydropterin diphosphate => N-[(7,8-Dihydropterin-6-yl)methyl]-4-(beta-D-ribofuranosyl)aniline 5'-phosphate. 6-Hydroxymethyl-7,8-dihydropterin diphosphate + 4-(beta-D-Ribofuranosyl)aniline 5'-phosphate <=> N-[(7,8-Dihydropterin-6-yl)methyl]-4-(beta-D-ribofuranosyl)aniline 5'-phosphate + Diphosphate (R10339, EC 2.5.1.105). Catalysed by 7,8-dihydropterin-6-yl-methyl-4-(beta-D-ribofuranosyl)aminobenzene 5'-phosphate synthase: LL095_11570.
- Tetrahydrofolate <=> THF-L-glutamate. ATP + Tetrahydrofolate + L-Glutamate <=> ADP + Orthophosphate + THF-L-glutamate (R00942, EC 6.3.2.17). Catalysed by dihydrofolate synthase / folylpolyglutamate synthase: LL095_17240.
- Molybdoenzyme molybdenum cofactor => Cytidylyl molybdenum cofactor. Molybdoenzyme molybdenum cofactor + CTP <=> Cytidylyl molybdenum cofactor + Diphosphate (R11582, EC 2.7.7.76). Catalysed by molybdenum cofactor cytidylyltransferase: mocA (LL095_02825).
- Chorismate => 4-Amino-4-deoxychorismate. Chorismate + L-Glutamine <=> 4-Amino-4-deoxychorismate + L-Glutamate (R01716, EC 2.6.1.85). Catalysed by para-aminobenzoate synthetase component II: LL095_16105; para-aminobenzoate synthetase component I: pabB (LL095_16100).
- 4-Amino-4-deoxychorismate => 4-Aminobenzoate. 4-Amino-4-deoxychorismate <=> 4-Aminobenzoate + Pyruvate (R05553, EC 4.1.3.38). Catalysed by 4-amino-4-deoxychorismate lyase: LL095_16095.
- THF-polyglutamate <=> THF-polyglutamate. ATP + THF-polyglutamate(n) + L-Glutamate <=> ADP + Orthophosphate + THF-polyglutamate(n+1) (R04241, EC 6.3.2.17). Catalysed by dihydrofolate synthase / folylpolyglutamate synthase: LL095_17240.
